Organism: Swingsia samuiensis. Proteins placed by automatic annotation (unreviewed entries).

Sub-pathway: 1-deoxy-D-xylulose 5-phosphate from D-glyceraldehyde 3-phosphate and pyruvate
Step 1 of 1: 1-deoxy-D-xylulose-5-phosphate synthase (EC 2.2.1.7). Genes: dxs (E3D00_01400, A0A4Y6UI81)
  D-glyceraldehyde 3-phosphate + pyruvate + H(+) = 1-deoxy-D-xylulose 5-phosphate + CO2 [RHEA:12605]

Pathway: 1-deoxy-D-xylulose 5-phosphate biosynthesis (metabolic intermediate biosynthesis) in Swingsia samuiensis.
